Protein homeostasis > ubiquitin-proteasome system > ubiquitin-fold protein conjugation > Cullin-based ubiquitylation complexes > SKP1-CUL1-FBX (SCF) E3 ubiquitin ligase complexes > adaptor protein exchange factor (CAND1)
Manihot esculenta, MapMan bin assignment (MapMan store resource 540)

Identifier: 19.2.2.8.1.5
Parent bin: Protein homeostasis > ubiquitin-proteasome system > ubiquitin-fold protein conjugation > Cullin-based ubiquitylation complexes > SKP1-CUL1-FBX (SCF) E3 ubiquitin ligase complexes

Genes assigned to this bin (1):
- LOC110618884 (cullin-associated NEDD8-dissociated protein 1)
